Biotin biosynthesis in Staphylospora marina SCSIO 07575

Genome GCF_003856495.1 (Bacilli); 3 of 8 orthologous groups present.

- UbiE, Ubiquinone/menaquinone biosynthesis C-methylase UbiE/MenG (COG2226): EG886_RS01930 (WP_241154344.1, 278 aa), EG886_RS02500 (WP_124726658.1, 243 aa), EG886_RS02865 (WP_124726728.1, 218 aa), EG886_RS02895 (WP_124726734.1, 264 aa), EG886_RS02960 (WP_241154355.1, 296 aa), EG886_RS03280 (WP_206425338.1, 229 aa), EG886_RS03355 (WP_164491626.1, 289 aa), EG886_RS04045 (WP_124726943.1, 249 aa), EG886_RS04860 (WP_124727084.1, 256 aa), EG886_RS06225 (WP_124727325.1, 245 aa), EG886_RS07035 (WP_164491714.1, 212 aa), EG886_RS07090 (WP_241154429.1, 258 aa), EG886_RS10950 (WP_164491803.1, 334 aa), EG886_RS11315 (WP_164491814.1, 207 aa), EG886_RS11510 (WP_124728267.1, 475 aa), EG886_RS11565 (WP_164491820.1, 281 aa)
- BioF, 7-keto-8-aminopelargonate synthetase (COG0156; EC 2.3.1.47): EG886_RS07155 (WP_124727492.1, 391 aa)
  6-carboxyhexanoyl-[ACP] + L-alanine + H(+) = (8S)-8-amino-7-oxononanoate + holo-[ACP] + CO2
- BirA2, Biotin-protein ligase (COG0340; EC 6.3.4.15): EG886_RS06465 (WP_124727368.1, 324 aa)
  biotin + L-lysyl-[protein] + ATP = N(6)-biotinyl-L-lysyl-[protein] + AMP + diphosphate + H(+)
Not found in this genome: CypX (COG2124), BioW (COG1424), BioA (COG0161), BioD (COG0132), BioB (COG0502)
